Pathway: Inositol phosphate metabolism - Eulemur rufifrons (Bennett's brown lemur)
KEGG pathway eruf00562
Organism: Eulemur rufifrons (Bennett's brown lemur) (Eukaryotes > Animals > Mammals > Primates)
Derived from the reference map by orthology, which does not show that the pathway is active here.
Only part of this genome's gene assignments is listed here.
Class: Metabolism > Carbohydrate metabolism

## Inositol phosphate metabolism, PI=> PIP2 => Ins(1,4,5)P3 => Ins(1,3,4,5)P4 (module M00130, complete in this genome)
(1) 1-Phosphatidyl-D-myo-inositol => 1-Phosphatidyl-1D-myo-inositol 4-phosphate. ATP + 1-Phosphatidyl-D-myo-inositol <=> ADP + 1-Phosphatidyl-1D-myo-inositol 4-phosphate (R03361, EC 2.7.1.67). Catalysed by phosphatidylinositol 4-kinase A: PI4KA (138401732); phosphatidylinositol 4-kinase B: PI4KB (138390830).
(2) 1-Phosphatidyl-1D-myo-inositol 4-phosphate => 1-Phosphatidyl-D-myo-inositol 4,5-bisphosphate. ATP + 1-Phosphatidyl-1D-myo-inositol 4-phosphate <=> ADP + 1-Phosphatidyl-D-myo-inositol 4,5-bisphosphate (R03469, EC 2.7.1.68). Catalysed by 1-phosphatidylinositol-4-phosphate 5-kinase: PIP5K1B (138387225), PIP5K1C (138390783), PIP5K1A (138390831).
(3) 1-Phosphatidyl-D-myo-inositol 4,5-bisphosphate => D-myo-Inositol 1,4,5-trisphosphate. 1-Phosphatidyl-D-myo-inositol 4,5-bisphosphate + H2O <=> D-myo-Inositol 1,4,5-trisphosphate + 1,2-Diacyl-sn-glycerol (R03435, EC 3.1.4.11). Catalysed by phosphatidylinositol phospholipase C, gamma-1: PLCG1 (138401153); phosphatidylinositol phospholipase C, delta: PLCD4 (138382628), PLCD1 (138388090), PLCD3 (138391660); phosphatidylinositol phospholipase C, beta: PLCB2 (138376942), PLCB3 (138385371), PLCB1 (138400531), PLCB4 (138400764); phosphatidylinositol phospholipase C, gamma-2: PLCG2 (138402189); phosphatidylinositol phospholipase C, epsilon: PLCE1 (138376055); phosphatidylinositol phospholipase C, zeta: PLCZ1 (138397042); phosphatidylinositol phospholipase C, eta: PLCH1 (138386561), PLCH2 (138389097).
(4) D-myo-Inositol 1,4,5-trisphosphate => 1D-myo-Inositol 1,3,4,5-tetrakisphosphate. ATP + D-myo-Inositol 1,4,5-trisphosphate <=> ADP + 1D-myo-Inositol 1,3,4,5-tetrakisphosphate (R03433, EC 2.7.1.127). Catalysed by 1D-myo-inositol-triphosphate 3-kinase: ITPKC (138374152), ITPKA (138376736), ITPKB (138393360).

## Inositol phosphate metabolism, Ins(1,3,4)P3 => phytate (module M00132, complete in this genome)
(1) 1D-myo-Inositol 1,3,4-trisphosphate => 1D-myo-Inositol 1,3,4,6-tetrakisphosphate. ATP + 1D-myo-Inositol 1,3,4-trisphosphate <=> ADP + 1D-myo-Inositol 1,3,4,6-tetrakisphosphate (R03429, EC 2.7.1.159). Catalysed by inositol-1,3,4-trisphosphate 5/6-kinase / inositol-tetrakisphosphate 1-kinase: ITPK1 (138380809).
(2) 1D-myo-Inositol 1,3,4,6-tetrakisphosphate => 1D-myo-Inositol 1,3,4,5,6-pentakisphosphate. ATP + 1D-myo-Inositol 1,3,4,6-tetrakisphosphate <=> ADP + 1D-myo-Inositol 1,3,4,5,6-pentakisphosphate (R03478, EC 2.7.1.140). Catalysed by inositol-polyphosphate multikinase: IPMK (138376375).
(3) 1D-myo-Inositol 1,3,4,5,6-pentakisphosphate => Phytic acid. Phytic acid + ADP <=> 1D-myo-Inositol 1,3,4,5,6-pentakisphosphate + ATP (R05202, EC 2.7.1.158). Catalysed by inositol-pentakisphosphate 2-kinase: IPPK (138388324).

## Inositol phosphate metabolism, Ins(1,3,4,5)P4 => Ins(1,3,4)P3 => myo-inositol (module M00131, partly present)
(1) 1D-myo-Inositol 1,3,4,5-tetrakisphosphate => 1D-myo-Inositol 1,3,4-trisphosphate. 1D-myo-Inositol 1,3,4,5-tetrakisphosphate + H2O <=> 1D-myo-Inositol 1,3,4-trisphosphate + Orthophosphate (R03430, EC 3.1.3.56). Catalysed by inositol polyphosphate 5-phosphatase INPP5J/K: INPP5K (138392614), INPP5J (138401467).
(2) 1D-myo-Inositol 1,3,4-trisphosphate => D-myo-Inositol 3,4-bisphosphate. 1D-myo-Inositol 1,3,4-trisphosphate + H2O <=> D-myo-Inositol 3,4-bisphosphate + Orthophosphate (R03427, EC 3.1.3.57). Catalysed by inositol polyphosphate 1-phosphatase: INPP1 (138384036).
(3) D-myo-Inositol 3,4-bisphosphate => 1D-myo-Inositol 3-phosphate. D-myo-Inositol 3,4-bisphosphate + H2O <=> 1D-myo-Inositol 3-phosphate + Orthophosphate (R04372, EC 3.1.3.66). Catalysed by inositol polyphosphate-4-phosphatase: INPP4B (138398614), INPP4A (138400135).
(4) 1D-myo-Inositol 3-phosphate => myo-Inositol. Reaction R01187.

## Further reactions
* 1-Phosphatidyl-D-myo-inositol => Inositol 1-phosphate. 1-Phosphatidyl-D-myo-inositol + H2O <=> Inositol 1-phosphate + 1,2-Diacyl-sn-glycerol (R03332, EC 3.1.4.11). Catalysed by phosphatidylinositol phospholipase C, gamma-1: PLCG1; phosphatidylinositol phospholipase C, delta: PLCD4, PLCD1, PLCD3; phosphatidylinositol phospholipase C, beta: PLCB2, PLCB3, PLCB1, PLCB4; phosphatidylinositol phospholipase C, gamma-2: PLCG2; phosphatidylinositol phospholipase C, epsilon: PLCE1; phosphatidylinositol phospholipase C, zeta: PLCZ1; phosphatidylinositol phospholipase C, eta: PLCH1, PLCH2.
* 3-Oxopropanoate => Acetyl-CoA. 3-Oxopropanoate + CoA + NAD+ <=> Acetyl-CoA + CO2 + NADH + H+ (R00705, EC 1.2.1.18, 1.2.1.27). Catalysed by malonate-semialdehyde dehydrogenase (acetylating) / methylmalonate-semialdehyde dehydrogenase: ALDH6A1 (138395835).
* 3-Oxopropanoate => Acetyl-CoA. 3-Oxopropanoate + CoA + NADP+ <=> Acetyl-CoA + CO2 + NADPH + H+ (R00706, EC 1.2.1.18). Catalysed by malonate-semialdehyde dehydrogenase (acetylating) / methylmalonate-semialdehyde dehydrogenase: ALDH6A1.
* Glycerone phosphate => D-Glyceraldehyde 3-phosphate. D-Glyceraldehyde 3-phosphate <=> Glycerone phosphate (R01015, EC 5.3.1.1). Catalysed by triosephosphate isomerase (TIM): TPI1 (138396438).
* myo-Inositol => D-Glucuronate. myo-Inositol + Oxygen <=> D-Glucuronate + H2O (R01184, EC 1.13.99.1). Catalysed by inositol oxygenase: MIOX (138396542).
* myo-Inositol => 1-Phosphatidyl-D-myo-inositol. CDP-diacylglycerol + myo-Inositol <=> CMP + 1-Phosphatidyl-D-myo-inositol (R01802, EC 2.7.8.11). Catalysed by CDP-diacylglycerol--inositol 3-phosphatidyltransferase: CDIPT (138394221).
* 1-Phosphatidyl-D-myo-inositol => 1-Phosphatidyl-1D-myo-inositol 3-phosphate. ATP + 1-Phosphatidyl-D-myo-inositol <=> ADP + 1-Phosphatidyl-1D-myo-inositol 3-phosphate (R03362, EC 2.7.1.137, 2.7.1.154). Catalysed by phosphatidylinositol 3-kinase: PIK3C3 (138383316); phosphatidylinositol-4-phosphate 3-kinase: PIK3C2B (138375617), PIK3C2A (138385223), PIK3C2G (138397473).
* 1-Phosphatidyl-1D-myo-inositol 3-phosphate => 1-Phosphatidyl-D-myo-inositol. 1-Phosphatidyl-1D-myo-inositol 3-phosphate + H2O <=> 1-Phosphatidyl-D-myo-inositol + Orthophosphate (R03363, EC 3.1.3.64, 3.1.3.67). Catalysed by myotubularin: MTM1 (138377910); phosphatidylinositol-3,4,5-trisphosphate 3-phosphatase and dual-specificity protein phosphatase PTEN: PTEN (138375975).
* Phosphatidylinositol-3,4,5-trisphosphate => 1-Phosphatidyl-D-myo-inositol 4,5-bisphosphate. Phosphatidylinositol-3,4,5-trisphosphate + H2O <=> 1-Phosphatidyl-D-myo-inositol 4,5-bisphosphate + Orthophosphate (R04513, EC 3.1.3.67). Catalysed by phosphatidylinositol-3,4,5-trisphosphate 3-phosphatase and dual-specificity protein phosphatase PTEN: PTEN.
* 1-Phosphatidyl-D-myo-inositol 4,5-bisphosphate => 1-Phosphatidyl-1D-myo-inositol 4-phosphate. 1-Phosphatidyl-D-myo-inositol 4,5-bisphosphate + H2O <=> 1-Phosphatidyl-1D-myo-inositol 4-phosphate + Orthophosphate (R04404, EC 3.1.3.36). Catalysed by inositol polyphosphate 5-phosphatase INPP5B/F: OCRL (138377916), INPP5B (138390583); inositol polyphosphate 5-phosphatase INPP5E: INPP5E (138388567); synaptojanin: SYNJ1 (138386113), SYNJ2 (138395088).
* 1-Phosphatidyl-1D-myo-inositol 4-phosphate => 1-Phosphatidyl-1D-myo-inositol 3,4-bisphosphate. ATP + 1-Phosphatidyl-1D-myo-inositol 4-phosphate <=> ADP + 1-Phosphatidyl-1D-myo-inositol 3,4-bisphosphate (R05795, EC 2.7.1.154). Catalysed by phosphatidylinositol-4-phosphate 3-kinase: PIK3C2B, PIK3C2A, PIK3C2G.
* 1-Phosphatidyl-1D-myo-inositol 3,4-bisphosphate => 1-Phosphatidyl-1D-myo-inositol 3-phosphate. 1-Phosphatidyl-1D-myo-inositol 3,4-bisphosphate + H2O <=> 1-Phosphatidyl-1D-myo-inositol 3-phosphate + Orthophosphate (R07299, EC 3.1.3.66). Catalysed by inositol polyphosphate-4-phosphatase: INPP4B, INPP4A.
* 1-Phosphatidyl-1D-myo-inositol 3,5-bisphosphate => 1-Phosphatidyl-1D-myo-inositol 5-phosphate. 1-Phosphatidyl-1D-myo-inositol 3,5-bisphosphate + H2O <=> 1-Phosphatidyl-1D-myo-inositol 5-phosphate + Orthophosphate (R10928, EC 3.1.3.95). Catalysed by myotubularin: MTM1; myotubularin-related protein 1/2: MTMR1 (138378734), MTMR2 (138383904); myotubularin-related protein 3/4: MTMR4 (138392052), MTMR3 (138401402); myotubularin-related protein 14: MTMR14 (138388269).
* 1-Phosphatidyl-1D-myo-inositol 5-phosphate => 1-Phosphatidyl-D-myo-inositol 4,5-bisphosphate. ATP + 1-Phosphatidyl-1D-myo-inositol 5-phosphate <=> ADP + 1-Phosphatidyl-D-myo-inositol 4,5-bisphosphate (R05803, EC 2.7.1.149). Catalysed by 1-phosphatidylinositol-5-phosphate 4-kinase: PIP4K2A (138375328), PIP4K2B (138392092), PIP4K2C (138397541).
* 1-Phosphatidyl-D-myo-inositol 4,5-bisphosphate => Phosphatidylinositol-3,4,5-trisphosphate. ATP + 1-Phosphatidyl-D-myo-inositol 4,5-bisphosphate <=> ADP + Phosphatidylinositol-3,4,5-trisphosphate (R04545, EC 2.7.1.153). Catalysed by phosphatidylinositol-4,5-bisphosphate 3-kinase catalytic subunit alpha/beta/delta: PIK3CA (138386476), PIK3CB (138386643), PIK3CD (138390436); phosphatidylinositol-4,5-bisphosphate 3-kinase catalytic subunit gamma: PIK3CG (138377208).
* Phosphatidylinositol-3,4,5-trisphosphate => 1-Phosphatidyl-1D-myo-inositol 3,4-bisphosphate. Phosphatidylinositol-3,4,5-trisphosphate + H2O <=> 1-Phosphatidyl-1D-myo-inositol 3,4-bisphosphate + Orthophosphate (R09827, EC 3.1.3.36, 3.1.3.86). Catalysed by inositol polyphosphate 5-phosphatase INPP5B/F: OCRL, INPP5B; phosphatidylinositol-3,4,5-trisphosphate 5-phosphatase 1: INPP5D (138381588); phosphatidylinositol-3,4,5-trisphosphate 5-phosphatase 2: INPPL1 (138385178); inositol polyphosphate 5-phosphatase INPP5E: INPP5E; synaptojanin: SYNJ1, SYNJ2.
* 1-Phosphatidyl-1D-myo-inositol 3,5-bisphosphate => 1-Phosphatidyl-1D-myo-inositol 3-phosphate. 1-Phosphatidyl-1D-myo-inositol 3,5-bisphosphate + H2O <=> 1-Phosphatidyl-1D-myo-inositol 3-phosphate + Orthophosphate (R12124, EC 3.1.3.-). Catalysed by phosphatidylinositol 3,5-bisphosphate 5-phosphatase: FIG4 (138395032).
* 1-Phosphatidyl-1D-myo-inositol 4-phosphate => 1-Phosphatidyl-D-myo-inositol. 1-Phosphatidyl-1D-myo-inositol 4-phosphate + H2O <=> 1-Phosphatidyl-D-myo-inositol + Orthophosphate (R11680, EC 3.1.3.-). Catalysed by phosphatidylinositol 4-phosphatase: SACM1L (138386827); phosphatidylinositol 4-phosphatase: INPP5F (138376657).
* D-myo-Inositol 1,4,5-trisphosphate => 1D-myo-Inositol 1,4-bisphosphate. D-myo-Inositol 1,4,5-trisphosphate + H2O <=> 1D-myo-Inositol 1,4-bisphosphate + Orthophosphate (R03394, EC 3.1.3.56). Catalysed by inositol polyphosphate 5-phosphatase INPP5J/K: INPP5K, INPP5J.
* 1D-myo-Inositol 1,4-bisphosphate => myo-Inositol 4-phosphate. 1D-myo-Inositol 1,4-bisphosphate + H2O <=> myo-Inositol 4-phosphate + Orthophosphate (R03393, EC 3.1.3.57). Catalysed by inositol polyphosphate 1-phosphatase: INPP1.
* D-myo-Inositol 1,4,5-trisphosphate => 1D-myo-Inositol 1,4,5,6-tetrakisphosphate. ATP + D-myo-Inositol 1,4,5-trisphosphate <=> ADP + 1D-myo-Inositol 1,4,5,6-tetrakisphosphate (R05800, EC 2.7.1.151). Catalysed by inositol-polyphosphate multikinase: IPMK.
* 1D-myo-Inositol 1,4,5,6-tetrakisphosphate => 1D-myo-Inositol 1,3,4,5,6-pentakisphosphate. ATP + 1D-myo-Inositol 1,4,5,6-tetrakisphosphate <=> ADP + 1D-myo-Inositol 1,3,4,5,6-pentakisphosphate (R05801, EC 2.7.1.151). Catalysed by inositol-polyphosphate multikinase: IPMK.
* 1D-myo-Inositol 1,3,4,5-tetrakisphosphate => D-myo-Inositol 1,4,5-trisphosphate. 1D-myo-Inositol 1,3,4,5-tetrakisphosphate + H2O <=> D-myo-Inositol 1,4,5-trisphosphate + Orthophosphate (R03434, EC 3.1.3.62). Catalysed by multiple inositol-polyphosphate phosphatase / 2,3-bisphosphoglycerate 3-phosphatase: MINPP1 (138376024).
* 1D-myo-Inositol 1,3,4-trisphosphate => 1D-myo-Inositol 1,3,4,5-tetrakisphosphate. ATP + 1D-myo-Inositol 1,3,4-trisphosphate <=> ADP + 1D-myo-Inositol 1,3,4,5-tetrakisphosphate (R03428, EC 2.7.1.159). Catalysed by inositol-1,3,4-trisphosphate 5/6-kinase / inositol-tetrakisphosphate 1-kinase: ITPK1.
* Phytic acid => 1-Diphosinositol pentakisphosphate. ATP + Phytic acid <=> ADP + 1-Diphosinositol pentakisphosphate (R05799, EC 2.7.4.24). Catalysed by inositol-hexakisphosphate/diphosphoinositol-pentakisphosphate 1-kinase: PPIP5K1 (138393037), PPIP5K2 (138398347).
* 1-Diphosinositol pentakisphosphate => 1D-myo-Inositol 1,5-bis(diphosphate) 2,3,4,6-tetrakisphosphate. ATP + 1-Diphosinositol pentakisphosphate <=> ADP + 1D-myo-Inositol 1,5-bis(diphosphate) 2,3,4,6-tetrakisphosphate (R10548, EC 2.7.4.21). Catalysed by inositol-hexakisphosphate 5-kinase: IP6K2 (138386879), IP6K1 (138388172), IP6K3 (138395186).
* Phytic acid => 5-PP-InsP5. ATP + Phytic acid <=> ADP + 5-PP-InsP5 (R09087, EC 2.7.4.21). Catalysed by inositol-hexakisphosphate 5-kinase: IP6K2, IP6K1, IP6K3.
* 5-PP-InsP5 => 1D-myo-Inositol 1,5-bis(diphosphate) 2,3,4,6-tetrakisphosphate. ATP + 5-PP-InsP5 <=> ADP + 1D-myo-Inositol 1,5-bis(diphosphate) 2,3,4,6-tetrakisphosphate (R08964, EC 2.7.4.24). Catalysed by inositol-hexakisphosphate/diphosphoinositol-pentakisphosphate 1-kinase: PPIP5K1, PPIP5K2.
* D-myo-Inositol 1,3-bisphosphate => Inositol 1-phosphate. D-myo-Inositol 1,3-bisphosphate + H2O <=> Inositol 1-phosphate + Orthophosphate (R03330, EC 3.1.3.64). Catalysed by myotubularin: MTM1.
* 1D-myo-Inositol 3,4,5,6-tetrakisphosphate <=> 1D-myo-Inositol 1,3,4,5,6-pentakisphosphate. ATP + 1D-myo-Inositol 3,4,5,6-tetrakisphosphate <=> ADP + 1D-myo-Inositol 1,3,4,5,6-pentakisphosphate (R03479, EC 2.7.1.134). Catalysed by inositol-1,3,4-trisphosphate 5/6-kinase / inositol-tetrakisphosphate 1-kinase: ITPK1.
* D-Glucose 6-phosphate <=> 1D-myo-Inositol 3-phosphate (R07324, EC 5.5.1.4). Catalysed by myo-inositol-1-phosphate synthase: ISYNA1 (138388476).

## Modules complete in this genome
* Inositol phosphate metabolism, PI=> PIP2 => Ins(1,4,5)P3 => Ins(1,3,4,5)P4 (M00130)
* Inositol phosphate metabolism, Ins(1,3,4)P3 => phytate (M00132)
